PlantSEED subsystem: Ubiquinone biosynthesis

Organism: Theobroma cacao. PlantSEED functional roles with their genes and reactions; genes were assigned by protein similarity to curated Arabidopsis enzymes.

Solanesyl diphosphate synthase (EC 2.5.1.85)
  genes: Thecc1EG032237t1, Thecc1EG029417t1, Thecc1EG029418t1, Thecc1EG041558t1
  Isopentenyldiphosphate + pendp => PPi + all-trans-Hexaprenyl diphosphate
  Isopentenyldiphosphate + Geranylgeranyl diphosphate => PPi + pendp
  Isopentenyldiphosphate + Solanesyl diphosphate => PPi + all trans Decaprenyl diphosphate
  Isopentenyldiphosphate + Farnesylfarnesylgeraniol => PPi + Solanesyl diphosphate
  Isopentenyldiphosphate + Farnesyldiphosphate => PPi + Geranylgeranyl diphosphate
  Isopentenyldiphosphate + all-trans-Heptaprenyl diphosphate => PPi + Farnesylfarnesylgeraniol
  Isopentenyldiphosphate + all-trans-Hexaprenyl diphosphate => PPi + all-trans-Heptaprenyl diphosphate
4-hydroxybenzoate polyprenyltransferase (EC 2.5.1.39)
  genes: Thecc1EG008041t1, Thecc1EG007750t1
  4-Hydroxybenzoate + Solanesyl diphosphate => PPi + Nonaprenyl-4-hydroxybenzoate
Ubiquinone biosynthesis monooxygenase COQ6 (EC 1.14.13.-), required for C5-hydroxylation step
  genes: Thecc1EG020380t2
  NADPH + O2 + H+ + Nonaprenyl-4-hydroxybenzoate => H2O + NADP + 3,4-dihydroxy-5-all-trans-nonaprenylbenzoate
3,4-dihydroxy-5-polyprenylbenzoate methyltransferase (EC 2.1.1.114)
  genes: Thecc1EG001817t1
  S-Adenosyl-L-methionine + 3,4-dihydroxy-5-all-trans-nonaprenylbenzoate <=> S-Adenosyl-homocysteine + H+ + 3-(3,7,11,15,19,23-nonamethyltetracosa-2,6,10,14,18,22-hexaenyl) -4-hydroxy-5-methoxy-benzoic acid
Ubiquinone/menaquinone biosynthesis methyltransferase UbiE (EC 2.1.1.-)
  genes: Thecc1EG040806t1, Thecc1EG039314t1
  S-Adenosyl-L-methionine + 2-methoxy-6-all trans-nonaprenyl-2-methoxy-1,4-benzoquinol <=> S-Adenosyl-homocysteine + H+ + 2-nonaprenyl-3-methyl-6-methoxy-1,4-benzoquinol
3-demethylubiquinol 3-O-methyltransferase (EC 2.1.1.64)
  genes: Thecc1EG001817t1
  S-Adenosyl-L-methionine + 3-demethylubiquinol-9 <=> S-Adenosyl-homocysteine + H+ + ubiquinol(9)

Class: Cofactors

MetaCyc pathways covered: ubiquinol-9 biosynthesis (eukaryotic)